MapMan bin: External stimuli response > symbiont > symbiosis signalling pathway > NSP1-NSP2 nodulation initiation complex
Species: Daucus carota
Database: MapMan bin assignment (PLAZA 5.0)
Identifier: 26.10.1.6
Parent bin: External stimuli response > symbiont > symbiosis signalling pathway
Child terms with annotated genes: External stimuli response > symbiont > symbiosis signalling pathway > NSP1-NSP2 nodulation initiation complex > component NSP1 (2); External stimuli response > symbiont > symbiosis signalling pathway > NSP1-NSP2 nodulation initiation complex > component NSP2 (1)

External stimuli response > symbiont > symbiosis signalling pathway > NSP1-NSP2 nodulation initiation complex > component NSP1 (2):
DCAR_016125, DCAR_022694

External stimuli response > symbiont > symbiosis signalling pathway > NSP1-NSP2 nodulation initiation complex > component NSP2 (1):
- DCAR_014105
